Progesterone-mediated oocyte maturation - Parus major (Great Tit)
KEGG pathway pmaj04914
Organism: Parus major (Great Tit) (Eukaryotes > Animals > Birds > Passeriformes)
Projected from a reference pathway through KEGG orthologs, so not all of it need apply to this organism.
Class: Organismal Systems > Endocrine system

Xenopus oocytes are naturally arrested at G2 of meiosis I. Exposure to either insulin/IGF-1 or the steroid hormone progesterone breaks this arrest and induces resumption of the two meiotic division cycles and maturation of the oocyte into a mature, fertilizable egg. This process is termed oocyte maturation. The transition is accompanied by an increase in maturation promoting factor (MPF or Cdc2/cyclin B) which precedes germinal vesicle breakdown (GVBD). Most reports point towards the Mos-MEK1-ERK2 pathway [where ERK is an extracellular signal-related protein kinase, MEK is a MAPK/ERK kinase and Mos is a p42(MAPK) activator] and the polo-like kinase/CDC25 pathway as responsible for the activation of MPF in meiosis, most likely triggered by a decrease in cAMP.

Interactions and regulation (reference wiring, genes placed by orthology):
SPDYA activates CDK1.
Progesterone activates PGR.
PGR activates PIK3CA group (PIK3CA, PIK3CB, PIK3CD, PIK3R2, PIK3R1, 107208273 [PIK3R1_2_3]) and MAPK10 group (MAPK10, MAPK8, MAPK9, MAPK12, MAPK11, MAPK13, MAPK14).
GNAI2/GNAI3/107204764 [GNAI] inhibits ADCY1 group (ADCY1, ADCY2, ADCY5, ADCY6, ADCY7, ADCY8, ADCY9).
ADCY1 group is linked to PRKACB via 3',5'-Cyclic AMP.
AURKA activates CPEB2 group (CPEB2, CPEB3, CPEB1, CPEB4) by phosphorylation.
HSP90AB1/HSP90AA1 activates MOS.
MOS activates MAP2K1 by phosphorylation.
MAP2K1 activates MAPK1 by phosphorylation.
MAPK1 activates RPS6KA6 group (RPS6KA6, RPS6KA3, RPS6KA1, 107202385 [RPS6KA]) by phosphorylation.
RPS6KA6 group activates BUB1 by phosphorylation.
BUB1 acts indirectly on MAD1L1/MAD2L1/MAD2L2.
MAD1L1/MAD2L1/MAD2L2 inhibits FZR1.
FZR1 acts indirectly on ANAPC1 group (ANAPC1, ANAPC2, CDC27, ANAPC4, ANAPC5, CDC16, ANAPC7, CDC23, ANAPC10, ANAPC11, CDC26, ANAPC13, ANAPC15, ANAPC16, 107199792 [APC15]).
PLK1 activates CDC25A by phosphorylation.
CDC25A activates CDK1 by dephosphorylation.
INS activates IGF1R.
IGF1R acts indirectly on PIK3CA group and KRAS.
PIK3CA group is linked to AKT3/AKT1 via Phosphatidylinositol-3,4,5-trisphosphate/1-Phosphatidyl-1D-myo-inositol 3,4-bisphosphate.
AKT3/AKT1 activates PDE3B by phosphorylation.
KRAS activates BRAF/RAF1.
IGF1 activates IGF1R.

Genes:
PGR (107212560): progesterone receptor [K08556]
107208273: phosphatidylinositol 3-kinase regulatory subunit gamma isoform X1 [K02649]
PIK3R2 (107215603): phosphatidylinositol 3-kinase regulatory subunit beta [K02649]
PIK3R1 (107216262): phosphatidylinositol 3-kinase regulatory subunit alpha isoform X1 [K02649]
PIK3CA (107208827): phosphatidylinositol 4,5-bisphosphate 3-kinase catalytic subunit alpha isoform isoform X1 [K00922; EC 2.7.1.153]
PIK3CB (107208852): phosphatidylinositol 4,5-bisphosphate 3-kinase catalytic subunit beta isoform [K00922; EC 2.7.1.153]
PIK3CD (107213667): phosphatidylinositol 4,5-bisphosphate 3-kinase catalytic subunit delta isoform [K00922; EC 2.7.1.153]
MAPK10 (107203419): mitogen-activated protein kinase 10 isoform X1 [K04440; EC 2.7.11.24]
MAPK8 (107206805): mitogen-activated protein kinase 8 isoform X1 [K04440; EC 2.7.11.24]
MAPK9 (107210724): mitogen-activated protein kinase 9 isoform X1 [K04440; EC 2.7.11.24]
MAPK12 (107204408): LOW QUALITY PROTEIN: mitogen-activated protein kinase 12 [K04441; EC 2.7.11.24]
MAPK11 (107204409): mitogen-activated protein kinase 11 isoform X1 [K04441; EC 2.7.11.24]
MAPK13 (107214801): mitogen-activated protein kinase 13 isoform X2 [K04441; EC 2.7.11.24]
MAPK14 (107214802): mitogen-activated protein kinase 14 isoform X1 [K04441; EC 2.7.11.24]
107204764: guanine nucleotide-binding protein G(i) subunit alpha-1 [K04630]
GNAI2 (107210461): guanine nucleotide-binding protein G(i) subunit alpha-2 [K04630]
GNAI3 (107214903): guanine nucleotide-binding protein G(i) subunit alpha [K04630]
ADCY1 (107201036): adenylate cyclase type 1 [K08041; EC 4.6.1.1]
ADCY2 (107199935): adenylate cyclase type 2 isoform X1 [K08042; EC 4.6.1.1]
ADCY5 (107207500): adenylate cyclase type 5 [K08045; EC 4.6.1.1]
ADCY6 (107198603): adenylate cyclase type 6 [K08046; EC 4.6.1.1]
ADCY7 (107209841): adenylate cyclase type 7 [K08047; EC 4.6.1.1]
ADCY8 (107200813): adenylate cyclase type 8 [K08048; EC 4.6.1.1]
ADCY9 (107211136): adenylate cyclase type 9 isoform X1 [K08049; EC 4.6.1.1]
PRKACB (107208204): cAMP-dependent protein kinase catalytic subunit beta isoform X1 [K04345; EC 2.7.11.11]
AURKA (107213416): aurora kinase A [K11481; EC 2.7.11.1]
CPEB2 (107203212): cytoplasmic polyadenylation element-binding protein 2 isoform X1 [K02602]
CPEB3 (107206644): cytoplasmic polyadenylation element-binding protein 3 isoform X2 [K02602]
CPEB1 (107209423): cytoplasmic polyadenylation element-binding protein 1 isoform X1 [K02602]
CPEB4 (107210655): cytoplasmic polyadenylation element-binding protein 4 isoform X1 [K02602]
SPDYA (107202258): speedy protein A [K08694]
CDK1 (107206660): cyclin-dependent kinase 1 [K02087; EC 2.7.11.22, 2.7.11.23]
CCNA2 (107203436): cyclin-A2 [K06627]
CCNA1 (107204932): cyclin-A1 [K06627]
MOS (107200103): proto-oncogene serine/threonine-protein kinase mos [K04367; EC 2.7.11.1]
HSP90AB1 (107201565): LOW QUALITY PROTEIN: heat shock protein HSP 90-beta [K04079]
HSP90AA1 (107205963): heat shock protein HSP 90-alpha [K04079]
MAP2K1 (107209483): dual specificity mitogen-activated protein kinase kinase 1 [K04368; EC 2.7.12.2]
MAPK1 (107211727): mitogen-activated protein kinase 1 [K04371; EC 2.7.11.24]
107202385: ribosomal protein S6 kinase alpha-2 [K04373; EC 2.7.11.1]
RPS6KA6 (107203908): ribosomal protein S6 kinase alpha-6 isoform X1 [K04373; EC 2.7.11.1]
RPS6KA3 (107207497): ribosomal protein S6 kinase alpha-3 isoform X1 [K04373; EC 2.7.11.1]
RPS6KA1 (107214031): ribosomal protein S6 kinase alpha-1 [K04373; EC 2.7.11.1]
CCNB2 (107209184): G2/mitotic-specific cyclin-B2 [K21770]
CCNB3 (107203926): G2/mitotic-specific cyclin-B3 isoform X1 [K21771]
STK10 (107210754): serine/threonine-protein kinase 10 isoform X1 [K08837; EC 2.7.11.1]
PLK1 (107210991): serine/threonine-protein kinase PLK1 [K06631; EC 2.7.11.21]
CDC25A (107201060): M-phase inducer phosphatase 1 isoform X1 [K06645; EC 3.1.3.48]
INS (107205419): insulin [K04526]
IGF1 (107204610): insulin-like growth factor I [K05459]
IGF1R (107209439): insulin-like growth factor 1 receptor isoform X1 [K05087; EC 2.7.10.1]
AKT3 (107201442): RAC-gamma serine/threonine-protein kinase [K04456; EC 2.7.11.1]
AKT1 (107205807): RAC-alpha serine/threonine-protein kinase [K04456; EC 2.7.11.1]
PDE3B (107205883): cGMP-inhibited 3',5'-cyclic phosphodiesterase B isoform X1 [K13296; EC 3.1.4.17]
KRAS (107204562): GTPase KRas isoform X1 [K07827]
BRAF (107204658): serine/threonine-protein kinase B-raf isoform X2 [K04365; EC 2.7.11.1]
RAF1 (107210130): RAF proto-oncogene serine/threonine-protein kinase isoform X1 [K04366; EC 2.7.11.1]
BUB1 (107202318): mitotic checkpoint serine/threonine-protein kinase BUB1 isoform X3 [K02178; EC 2.7.11.1]
MAD1L1 (107211338): mitotic spindle assembly checkpoint protein MAD1 isoform X1 [K06679]
MAD2L1 (107203050): mitotic spindle assembly checkpoint protein MAD2A [K02537]
MAD2L2 (107213636): mitotic spindle assembly checkpoint protein MAD2B [K13728]
FZR1 (107215408): fizzy-related protein homolog [K03364]
ANAPC1 (107202440): anaphase-promoting complex subunit 1 isoform X1 [K03348]
ANAPC2 (107212106): anaphase-promoting complex subunit 2 [K03349]
CDC27 (107215298): cell division cycle protein 27 homolog isoform X2 [K03350]
ANAPC4 (107202968): anaphase-promoting complex subunit 4 isoform X2 [K03351]
ANAPC5 (107211607): anaphase-promoting complex subunit 5 [K03352]
CDC16 (107204527): cell division cycle protein 16 homolog [K03353]
ANAPC7 (107211647): anaphase-promoting complex subunit 7 [K03354]
CDC23 (107210900): cell division cycle protein 23 homolog isoform X1 [K03355]
ANAPC10 (107203010): anaphase-promoting complex subunit 10 isoform X1 [K03357]
ANAPC11 (107212424): anaphase-promoting complex subunit 11 isoform X1 [K03358]
CDC26 (107212105): anaphase-promoting complex subunit CDC26 [K03359]
ANAPC13 (107208750): anaphase-promoting complex subunit 13 [K12456]
107199792: anaphase-promoting complex subunit 15 [K25228]
ANAPC15 (107212183): anaphase-promoting complex subunit 15 [K25228]
ANAPC16 (107206920): anaphase-promoting complex subunit 16 [K25229]
